Solute transport > carrier-mediated transport > MFS superfamily > SP family > inositol transporter (INT)
Amborella trichopoda, MapMan bin assignment (PLAZA 5.0)

Identifier: 24.2.2.1.3
Parent bin: Solute transport > carrier-mediated transport > MFS superfamily > SP family

Genes assigned to this bin (4):
ATR0681G030, ATR0736G023, ATR0743G234, ATR1098G033
